Organism: Lentzea tibetensis. Proteins placed by automatic annotation (unreviewed entries).

Sub-pathway: chorismate from D-erythrose 4-phosphate and phosphoenolpyruvate
Step 1 of 7: 3-deoxy-7-phosphoheptulonate synthase (EC 2.5.1.54). Genes: FKR81_43050 (A0A563EE92), FKR81_41675 (A0A563EF92), FKR81_41280 (A0A563EH46), FKR81_28475 (A0A563EMT8)
  D-erythrose 4-phosphate + phosphoenolpyruvate + H2O = 7-phospho-2-dehydro-3-deoxy-D-arabino-heptonate + phosphate [RHEA:14717]
Step 2 of 7: 3-dehydroquinate synthase (EC 4.2.3.4). Genes: aroB (FKR81_17260, A0A563ET58)
  7-phospho-2-dehydro-3-deoxy-D-arabino-heptonate = 3-dehydroquinate + phosphate [RHEA:21968]
Step 3 of 7: 3-dehydroquinate dehydratase (EC 4.2.1.10). Genes: aroQ (FKR81_33360, A0A563EJA8), aroQ (FKR81_19935, A0A563ES20), aroQ (FKR81_17255, A0A563ET29)
  3-dehydroquinate = 3-dehydroshikimate + H2O [RHEA:21096]
Step 5 of 7: shikimate kinase (EC 2.7.1.71). Genes: aroK (FKR81_17265, A0A563ETL4)
  shikimate + ATP = 3-phosphoshikimate + ADP + H(+) [RHEA:13121]
Step 6 of 7: 3-phosphoshikimate 1-carboxyvinyltransferase (EC 2.5.1.19). Genes: aroA (FKR81_04240, A0A563EZM3)
  3-phosphoshikimate + phosphoenolpyruvate = 5-O-(1-carboxyvinyl)-3-phosphoshikimate + phosphate [RHEA:21256]
Step 7 of 7: chorismate synthase (EC 4.2.3.5). Genes: aroC (FKR81_17270, A0A563ETB9)
  5-O-(1-carboxyvinyl)-3-phosphoshikimate = chorismate + phosphate [RHEA:21020]

Pathway: chorismate biosynthesis (metabolic intermediate biosynthesis) in Lentzea tibetensis.
